KEGG_PHOTOSYSTEM_II_OXYGEN-EVOLVING_ENHANCER_PROTEIN_2
Populus trichocarpa, PlantGSEA

photosystem II oxygen-evolving enhancer protein 2

Genes (2):
Potri.005G206700, Potri.010G210200
